Organism: Haematobacter massiliensis. Proteins placed by automatic annotation (unreviewed entries).

Sub-pathway: 7,8-dihydroneopterin triphosphate from GTP
Step 1 of 1: GTP cyclohydrolase I (EC 3.5.4.16). Genes: folE2 (CN97_11070, A0A086YB82)
  GTP + H2O = 7,8-dihydroneopterin 3'-triphosphate + formate + H(+) [RHEA:17473]

Pathway: 7,8-dihydroneopterin triphosphate biosynthesis (cofactor biosynthesis) in Haematobacter massiliensis.
